A KEGG organism pathway
Organism: Sphingomonas xanthus (Prokaryotes > Bacteria > Alphaproteobacteria > Sphingomonas)
Genes are placed on KEGG's reference pathway by orthology. The organism may not use every step.

Reaction sequence 1 (genes listed for only part of it):
1. D-Fructose 6-phosphate <=> D-Mannose 6-phosphate. D-Mannose 6-phosphate <=> D-Fructose 6-phosphate (R00772, EC 5.3.1.8). Catalysed by mannose-6-phosphate isomerase: FMM02_06925.
2. D-Mannose 6-phosphate <=> D-Mannose 1-phosphate (R01818, EC 5.4.2.8). Catalysed by phosphomannomutase: FMM02_04685.
3. D-Mannose 1-phosphate => GDP-mannose. Reaction R00885. No gene is listed for this step.

Further reactions:
* D-Fructose 1,6-bisphosphate => D-Fructose 6-phosphate. D-Fructose 1,6-bisphosphate + H2O <=> D-Fructose 6-phosphate + Orthophosphate (R00762, EC 3.1.3.11). Catalysed by fructose-1,6-bisphosphatase II / sedoheptulose-1,7-bisphosphatase: glpX (FMM02_07435).
* D-Fructose 1,6-bisphosphate <=> D-Glyceraldehyde 3-phosphate. D-Fructose 1,6-bisphosphate <=> Glycerone phosphate + D-Glyceraldehyde 3-phosphate (R01068, EC 4.1.2.13). Catalysed by fructose-bisphosphate aldolase, class I: FMM02_10235.
* D-Glyceraldehyde 3-phosphate <=> Glycerone phosphate (R01015, EC 5.3.1.1). Catalysed by triosephosphate isomerase (TIM): FMM02_10415.
* D-Fructose 1-phosphate <=> Glycerone phosphate + D-Glyceraldehyde (R02568, EC 4.1.2.13). Catalysed by fructose-bisphosphate aldolase, class I: FMM02_10235.
* D-Mannose => D-Mannose 6-phosphate. Protein N(pi)-phospho-L-histidine + D-Mannose <=> Protein histidine + D-Mannose 6-phosphate (R02630, EC 2.7.1.191). Catalysed by mannose PTS system EIIA component: FMM02_09920.
* D-Allose 6-phosphate <=> D-Allulose 6-phosphate (R09030, EC 5.3.1.6). Catalysed by ribose 5-phosphate isomerase B: rpiB (FMM02_09680).

The pathway described above: Fructose and mannose metabolism - Sphingomonas xanthus
KEGG pathway sxa00051
Class: Metabolism > Carbohydrate metabolism
